Ubiquinone biosynthesis in Endozoicomonas euniceicola EF212

Genome GCF_025562755.1 (Gammaproteobacteria); 7 of 9 orthologous groups present.

- UbiC, Chorismate lyase (COG3161; EC 4.1.3.40): NX720_RS11960 (WP_262601336.1, 186 aa)
- UbiA, 4-hydroxybenzoate polyprenyltransferase (COG0382; EC 2.5.1.39): NX720_RS11955 (WP_262601569.1, 302 aa)
- UbiD, 3-polyprenyl-4-hydroxybenzoate decarboxylase catalytic subunit (COG0043; EC 4.1.1.98): NX720_RS10340 (WP_262601030.1, 491 aa)
- UbiX, 3-polyprenyl-4-hydroxybenzoate decarboxylase partner subunit (COG0163; EC 2.5.1.129): NX720_RS06430 (WP_318654097.1, 217 aa)
- UbiH, 2-polyprenyl-6-methoxyphenol hydroxylase (COG0654; EC 1.14.13.240): NX720_RS10380 (WP_262601038.1, 417 aa), NX720_RS13700 (WP_262595371.1, 413 aa), NX720_RS13705 (WP_262595372.1, 404 aa)
- AarF, Probable protein kinase of UbiI (COG0661): NX720_RS17365 (WP_262596249.1, 533 aa)
- UbiG, 2-polyprenyl-6-hydroxyphenol methylase (COG2227; EC 2.1.1.222): NX720_RS01275 (WP_262598883.1, 238 aa), NX720_RS22695 (WP_262597727.1, 254 aa), NX720_RS26435 (WP_262598590.1, 562 aa)
Not found in this genome: COQ7 (COG2941), COQ4 (COG5031)
